MapMan bin: Nutrient uptake > sulfur assimilation > sulfate assimilation
Species: Actinidia chinensis
Database: MapMan bin assignment (PLAZA 5.0)
Identifier: 25.2.1
Parent bin: Nutrient uptake > sulfur assimilation
Child terms with annotated genes: Nutrient uptake > sulfur assimilation > sulfate assimilation > ATP sulfurylase (APS) (4); Nutrient uptake > sulfur assimilation > sulfate assimilation > adenosine phosphosulfate kinase (APK) (4); Nutrient uptake > sulfur assimilation > sulfate assimilation > (phospho)adenosine phosphosulfate reductase (APR) (2); Nutrient uptake > sulfur assimilation > sulfate assimilation > Fd-dependent sulfite reductase (SIR) (3)

Nutrient uptake > sulfur assimilation > sulfate assimilation > ATP sulfurylase (APS) (4):
- Actinidia15409
- Actinidia16974
- Actinidia04503
- Actinidia40111

Nutrient uptake > sulfur assimilation > sulfate assimilation > adenosine phosphosulfate kinase (APK) (4):
- Actinidia16428
- Actinidia22082
- Actinidia30552
- Actinidia32840

Nutrient uptake > sulfur assimilation > sulfate assimilation > (phospho)adenosine phosphosulfate reductase (APR) (2):
- Actinidia05508
- Actinidia26905

Nutrient uptake > sulfur assimilation > sulfate assimilation > Fd-dependent sulfite reductase (SIR) (3):
Actinidia06913, Actinidia16339, Actinidia26795
